# Secondary metabolism > terpenoids > carotenoid biosynthesis > xanthophylls > zeaxanthin epoxidase (ZEP)

Organism: Panicum hallii
Source: MapMan bin assignment (PLAZA 5.0)

Genes assigned to this bin (2):
- Pahal.7G169500
- Pahal.7G169900

Identifier: 9.1.6.2.3
Parent bin: Secondary metabolism > terpenoids > carotenoid biosynthesis > xanthophylls
